Clusters of the STRING functional association network
Organism: Cajanus cajan

Mixed, incl. Chloride, and Tetrapeptide transporter, OPT1/isp4: KK1_047003, KK1_047004, KK1_044901, KK1_042454, KK1_041401, KK1_041294, KK1_041099, KK1_040231, KK1_039469, KK1_037627, KK1_036316, KK1_034477, KK1_033658, KK1_033489, KK1_032084, KK1_030893, KK1_030548, KK1_030062, KK1_029867, KK1_028947, KK1_025182, KK1_024552, KK1_001402, KK1_001904, KK1_004556, KK1_015336, KK1_013682, KK1_008510, KK1_006554, KK1_007531, KK1_050371, KK1_050402
Tetrapeptide transporter, OPT1/isp4, and Chloride: KK1_047003, KK1_047004, KK1_044901, KK1_042454, KK1_041294, KK1_041099, KK1_040231, KK1_039469, KK1_036316, KK1_034477, KK1_033489, KK1_030893, KK1_001402, KK1_015336, KK1_013682, KK1_008510, KK1_006554, KK1_050371, KK1_050402
Mixed, incl. Chloride, and Aminopeptidase N-type: KK1_042454, KK1_041099, KK1_040231, KK1_039469, KK1_036316, KK1_034477, KK1_033489, KK1_001402, KK1_015336, KK1_013682, KK1_008510, KK1_006554
Chloride, and Aminopeptidase N-type: KK1_041099, KK1_040231, KK1_036316, KK1_034477, KK1_015336, KK1_013682, KK1_006554
Tetrapeptide transporter, OPT1/isp4: KK1_047004, KK1_044901, KK1_030893, KK1_050371, KK1_050402
Mixed, incl. High-affinity secondary active nitrite transmembrane transporter activity, and Nitrate assimilation: KK1_041401, KK1_037627, KK1_032084, KK1_030548, KK1_029867, KK1_028947, KK1_025182, KK1_024552, KK1_001904, KK1_007531
Mixed, incl. Gibberellic acid homeostasis, and Polyamine transmembrane transport: KK1_041401, KK1_030548, KK1_028947, KK1_025182, KK1_007531
Hsp90 protein, and SGS domain: KK1_043955, KK1_040245, KK1_039948, KK1_039867, KK1_033479, KK1_030235, KK1_013641, KK1_007545, KK1_007533, KK1_007661
Magnesium ion homeostasis, and Haemolysin-III related: KK1_043885, KK1_039881, KK1_035993, KK1_035996, KK1_035365, KK1_033492, KK1_026730, KK1_025673, KK1_000695, KK1_004473, KK1_017242, KK1_017538, KK1_008358, KK1_009611, KK1_009976, KK1_004930, KK1_005431, KK1_048789
Haemolysin-III related, and Pyruvate transport: KK1_035996, KK1_033492, KK1_025673, KK1_017538, KK1_008358, KK1_009611
HSP90, C-terminal domain, and CHORD domain: KK1_039948, KK1_033479, KK1_030235, KK1_013641, KK1_007661
Magnesium ion homeostasis, and SIS domain: KK1_043885, KK1_039881, KK1_009976, KK1_004930, KK1_048789
Mixed, incl. Domain of unknown function DUF547, and Bile acid:sodium symporter: KK1_044523, KK1_042331, KK1_041167, KK1_038815, KK1_037704, KK1_036868, KK1_036391, KK1_032928, KK1_032817, KK1_032891, KK1_031015, KK1_029983, KK1_027303, KK1_026236, KK1_025052, KK1_024808, KK1_001456, KK1_003286, KK1_003411, KK1_003410, KK1_014479, KK1_016962, KK1_017158, KK1_019139, KK1_011685, KK1_011682, KK1_012323, KK1_012426, KK1_012629, KK1_012958, KK1_013003, KK1_013543, KK1_008301, KK1_009294, KK1_009532, KK1_009537, KK1_005297, KK1_005566, KK1_007629, KK1_008210, KK1_021430, KK1_050479
Mixed, incl. Domain of unknown function DUF547, and Coenzyme A transport: KK1_042331, KK1_036868, KK1_032928, KK1_032891, KK1_029983, KK1_027303, KK1_026236, KK1_024808, KK1_001456, KK1_014479, KK1_016962, KK1_017158, KK1_019139, KK1_011685, KK1_011682, KK1_012323, KK1_012426, KK1_012958, KK1_013003, KK1_009294, KK1_009532, KK1_009537, KK1_005297, KK1_007629, KK1_008210
Domain of unknown function DUF547, and Optic atrophy 3-like: KK1_032928, KK1_032891, KK1_029983, KK1_027303, KK1_026236, KK1_001456, KK1_016962, KK1_017158, KK1_019139, KK1_011685, KK1_011682, KK1_012323, KK1_012426, KK1_012958, KK1_013003, KK1_005297
Mixed, incl. Optic atrophy 3-like, and Lecithin:cholesterol acyltransferase: KK1_029983, KK1_026236, KK1_001456, KK1_016962, KK1_005297
Domain of unknown function DUF547: KK1_032928, KK1_032891, KK1_011682, KK1_012958, KK1_013003
Mixed, incl. Coenzyme A transport, and E3 ubiquitin-protein ligase RNF126-like, zinc-ribbon: KK1_036868, KK1_024808, KK1_014479, KK1_007629, KK1_008210
Mixed, incl. Bile acid:sodium symporter, and Mechanosensitive ion channel MscS, beta-domain superfamily: KK1_044523, KK1_041167, KK1_038815, KK1_037704, KK1_036391, KK1_032817, KK1_031015, KK1_025052, KK1_003286, KK1_003411, KK1_003410, KK1_012629, KK1_013543, KK1_008301, KK1_005566, KK1_021430, KK1_050479
Bile acid:sodium symporter, and BLOC complex: KK1_038815, KK1_037704, KK1_036391, KK1_031015, KK1_025052, KK1_003411, KK1_003410, KK1_013543, KK1_005566, KK1_050479
BLOC complex, and BLOC-1-related complex subunit 8: KK1_036391, KK1_031015, KK1_025052, KK1_003410, KK1_005566
Mixed, incl. Inositol polyphosphate 5-phosphatase, plant, and PLC-like phosphodiesterase, TIM beta/alpha-barrel domain superfamily: KK1_046177, KK1_043528, KK1_038233, KK1_035919, KK1_035611, KK1_032893, KK1_032493, KK1_032378, KK1_031741, KK1_028996, KK1_024915, KK1_024914, KK1_023684, KK1_015835, KK1_019483, KK1_019470, KK1_011980, KK1_013145, KK1_010029, KK1_004683, KK1_006694, KK1_007698, KK1_019825, KK1_020215, KK1_020637, KK1_020700, KK1_021004
Mixed, incl. Inositol-polyphosphate 5-phosphatase activity, and Response to mycotoxin: KK1_046177, KK1_043528, KK1_035919, KK1_032893, KK1_032378, KK1_031741, KK1_028996, KK1_015835, KK1_019470, KK1_013145, KK1_010029, KK1_004683, KK1_007698, KK1_019825, KK1_020700
Response to mycotoxin, and Inositol-polyphosphate 5-phosphatase activity: KK1_046177, KK1_043528, KK1_035919, KK1_031741, KK1_013145, KK1_010029
Mixed, incl. CemA family, and Polycistronic mRNA processing: KK1_032893, KK1_015835, KK1_019470, KK1_004683, KK1_020700
Mixed, incl. Regulation of MAPK cascade, and Inositol polyphosphate 5-phosphatase, plant: KK1_038233, KK1_035611, KK1_032493, KK1_024915, KK1_024914, KK1_023684, KK1_019483, KK1_011980, KK1_006694, KK1_020215, KK1_020637, KK1_021004
Mixed, incl. Inositol polyphosphate 5-phosphatase, plant, and COMM domain: KK1_038233, KK1_032493, KK1_024915, KK1_024914, KK1_023684, KK1_020637, KK1_021004
Regulation of MAPK cascade, and Ribosome maturation factor RimP: KK1_035611, KK1_019483, KK1_011980, KK1_006694, KK1_020215
Mixed, incl. DVL family, and Proteolipid membrane potential modulator: KK1_029800, KK1_029168, KK1_026752, KK1_026366, KK1_025016, KK1_000510, KK1_002346, KK1_003256, KK1_003261, KK1_012946, KK1_021840, KK1_010133
Proteolipid membrane potential modulator, and Rapid ALkalinization Factor: KK1_026752, KK1_026366, KK1_000510, KK1_003256, KK1_003261
DVL family: KK1_029800, KK1_025016, KK1_012946, KK1_021840, KK1_010133
Mixed, incl. Protein kinase CK2 complex, and ADP/ATP carrier protein, eukaryotic type: KK1_043346, KK1_042202, KK1_038447, KK1_037479, KK1_036816, KK1_036296, KK1_035823, KK1_032554, KK1_030013, KK1_029474, KK1_028730, KK1_027857, KK1_026638, KK1_026636, KK1_025521, KK1_024748, KK1_001399, KK1_001906, KK1_002954, KK1_004266, KK1_004348, KK1_013893, KK1_014233, KK1_023493, KK1_017433, KK1_019239, KK1_013425, KK1_023791, KK1_008483, KK1_008478, KK1_008600, KK1_010555, KK1_010729, KK1_010731, KK1_004800, KK1_005248, KK1_006278, KK1_020332
Mixed, incl. ADP/ATP carrier protein, eukaryotic type, and Granulin: KK1_043346, KK1_042202, KK1_038447, KK1_037479, KK1_036816, KK1_036296, KK1_035823, KK1_032554, KK1_030013, KK1_029474, KK1_028730, KK1_027857, KK1_025521, KK1_024748, KK1_002954, KK1_004266, KK1_004348, KK1_013893, KK1_014233, KK1_017433, KK1_019239, KK1_023791, KK1_008483, KK1_008478, KK1_008600, KK1_010555, KK1_004800, KK1_005248, KK1_006278, KK1_020332
Mixed, incl. ADP/ATP carrier protein, eukaryotic type, and Granulin: KK1_043346, KK1_042202, KK1_038447, KK1_037479, KK1_036296, KK1_032554, KK1_030013, KK1_029474, KK1_028730, KK1_027857, KK1_025521, KK1_024748, KK1_002954, KK1_004266, KK1_004348, KK1_013893, KK1_014233, KK1_017433, KK1_019239, KK1_023791, KK1_008600, KK1_004800, KK1_005248, KK1_006278, KK1_020332
Mixed, incl. LRAT domain, and TPR repeat-containing thioredoxin TTL1-4: KK1_029989, KK1_026805, KK1_014858, KK1_015566, KK1_022951, KK1_022952, KK1_020096, KK1_020770
Mixed, incl. ADP/ATP carrier protein, eukaryotic type, and Granulin: KK1_043346, KK1_042202, KK1_038447, KK1_036296, KK1_032554, KK1_030013, KK1_029474, KK1_027857, KK1_025521, KK1_024748, KK1_004266, KK1_013893, KK1_014233, KK1_019239, KK1_023791, KK1_008600, KK1_004800, KK1_005248, KK1_006278, KK1_020332
Granulin, and ADP/ATP carrier protein, eukaryotic type: KK1_043346, KK1_042202, KK1_038447, KK1_036296, KK1_030013, KK1_029474, KK1_027857, KK1_024748, KK1_014233, KK1_019239, KK1_023791, KK1_008600, KK1_004800, KK1_005248, KK1_006278
Granulin, and YggU-like superfamily: KK1_043346, KK1_038447, KK1_036296, KK1_030013, KK1_027857, KK1_019239, KK1_008600, KK1_004800, KK1_005248, KK1_006278
Granulin, and YggU-like superfamily: KK1_038447, KK1_027857, KK1_008600, KK1_004800, KK1_005248
Protein kinase CK2 complex: KK1_026638, KK1_026636, KK1_001399, KK1_013425, KK1_010729, KK1_010731
